Sulfur metabolism - Octadecabacter antarcticus
KEGG pathway oat00920
Organism: Octadecabacter antarcticus (Prokaryotes > Bacteria > Alphaproteobacteria > Octadecabacter)
Derived from the reference map by orthology, which does not show that the pathway is active here.
Class: Metabolism > Energy metabolism

[Cysteine biosynthesis, serine => cysteine (module M00021, complete in this genome)]
Step 1: L-Serine => O-Acetyl-L-serine. L-Serine + Acetyl-CoA <=> O-Acetyl-L-serine + CoA (R00586, EC 2.3.1.30). Catalysed by serine O-acetyltransferase: cysE (OAN307_c27960).
Step 2: O-Acetyl-L-serine + Hydrogen sulfide => L-Cysteine. O-Acetyl-L-serine + Hydrogen sulfide <=> L-Cysteine + Acetate (R00897, EC 2.5.1.47). Catalysed by cysteine synthase: OAN307_c32530.

[Dimethylsulfoniopropionate (DMSP) degradation, demethylation pathway, DMSP => methanethiol (module M00990, partly present)]
Step 1: S,S-Dimethyl-beta-propiothetin => 3-(Methylthio)propanoate. S,S-Dimethyl-beta-propiothetin + Tetrahydrofolate <=> 3-(Methylthio)propanoate + 5-Methyltetrahydrofolate (R10333, EC 2.1.1.269). Catalysed by dimethylsulfoniopropionate demethylase: OAN307_c32590.
Step 2: 3-(Methylthio)propanoate => 3-(Methylthio)propanoyl-CoA. ATP + 3-(Methylthio)propanoate + CoA <=> AMP + Diphosphate + 3-(Methylthio)propanoyl-CoA (R10820, EC 6.2.1.44). Catalysed by 3-(methylthio)propionyl---CoA ligase: OAN307_c36980.
Step 3: 3-(Methylthio)propanoyl-CoA => 3-(Methylthio)acryloyl-CoA. 3-(Methylthio)propanoyl-CoA + Acceptor <=> 3-(Methylthio)acryloyl-CoA + Reduced acceptor (R11130, EC 1.3.99.41). Catalysed by 3-(methylsulfanyl)propanoyl-CoA dehydrogenase: OAN307_c36890, OAN307_c01790.
Step 4: 3-(Methylthio)acryloyl-CoA => Methanethiol + Acetaldehyde. Reaction R10936. No gene is listed for this step.

[Further reactions]
  Sulfate <=> Adenylyl sulfate. ATP + Sulfate <=> Diphosphate + Adenylyl sulfate (R00529, EC 2.7.7.4). Catalysed by sulfate adenylyltransferase: OAN307_c08620.
  3'-Phosphoadenylyl sulfate => Sulfite. Thioredoxin + 3'-Phosphoadenylyl sulfate <=> Thioredoxin disulfide + Sulfite + Adenosine 3',5'-bisphosphate (R02021, EC 1.8.4.8). Catalysed by phosphoadenosine phosphosulfate reductase: cysH (OAN307_c32700).
  Sulfite <=> Hydrogen sulfide. Hydrogen sulfide + 3 NADP+ + 3 H2O <=> Sulfite + 3 NADPH + 3 H+ (R00858, EC 1.8.1.2). Catalysed by sulfite reductase (NADPH) hemoprotein beta-component: OAN307_c32690.
  3'-Phosphoadenylyl sulfate => Adenylyl sulfate. 3'-Phosphoadenylyl sulfate + H2O <=> Adenylyl sulfate + Orthophosphate (R00508, EC 3.1.3.7). Catalysed by 3'(2'), 5'-bisphosphate nucleotidase: cysQ (OAN307_c46530).
  O-Succinyl-L-homoserine + Hydrogen sulfide => Succinate + L-Homocysteine. O-Succinyl-L-homoserine + Hydrogen sulfide <=> L-Homocysteine + Succinate (R01288, EC 2.5.1.48, 2.5.1.-). Catalysed by cystathionine gamma-synthase: OAN307_c24670; O-succinylhomoserine sulfhydrylase: metZ (OAN307_c15310).
  Sulfite => Sulfate. Sulfite + Quinone + H2O <=> Sulfate + Hydroquinone (R11487, EC 1.8.5.6). Catalysed by sulfite dehydrogenase (quinone) subunit SoeA: OAN307_c06200; sulfite dehydrogenase (quinone) subunit SoeB: OAN307_c06180; sulfite dehydrogenase (quinone) subunit SoeC: OAN307_c06170.
  Methanethiol => Hydrogen sulfide. Methanethiol + Oxygen + H2O <=> Hydrogen sulfide + Formaldehyde + Hydrogen peroxide (R01851, EC 1.8.3.4). Catalysed by methanethiol oxidase: OAN307_c42300.
  Methanethiol => Dimethyl sulfide. S-Adenosyl-L-methionine + Methanethiol <=> S-Adenosyl-L-homocysteine + Dimethyl sulfide (R11546, EC 2.1.1.334). Catalysed by methanethiol S-methyltransferase: OAN307_c44610, OAN307_c45110, OAN307_c35280.
  Thiosulfate => Sulfite. Thiosulfate + Cyanide ion <=> Sulfite + Thiocyanate (R01931, EC 2.8.1.1). Catalysed by thiosulfate/3-mercaptopyruvate sulfurtransferase: sseA (OAN307_c05350).
  L-Homoserine => O-Succinyl-L-homoserine. Succinyl-CoA + L-Homoserine <=> CoA + O-Succinyl-L-homoserine (R01777, EC 2.3.1.46). Catalysed by homoserine O-succinyltransferase/O-acetyltransferase: metA (OAN307_c25280).

[Other genes on the map]
  OAN307_c42020: aliphatic sulfonate ABC transporter permease protein [K15551]
  OAN307_c42000: putative aliphatic sulfonate ABC transporter periplasmatic substrate-binding protein [K15552]
  OAN307_c42010: aliphatic sulfonate ABC transporter ATP-binding protein [K10831; EC 7.6.2.7]

[Modules complete in this genome]
  Cysteine biosynthesis, serine => cysteine (M00021)
